Protein lipoylation via exogenous pathway in Geococcyx californianus

Class: Protein modification. Proteins placed by automatic annotation (unreviewed entries).

Sub-pathway: protein N(6)-(lipoyl)lysine from lipoate
Step 2 of 2: lipoyl amidotransferase (EC 2.3.1.200). Genes: Lipt1 (GEOCAL_R11793, A0A7K4J657)
  N(6)-[(R)-lipoyl]-L-lysyl-[glycine-cleavage complex H protein] + L-lysyl-[lipoyl-carrier protein] = L-lysyl-[glycine-cleavage complex H protein] + N(6)-[(R)-lipoyl]-L-lysyl-[lipoyl-carrier protein] [RHEA:16413]
  (R)-lipoyl-5'-AMP + L-lysyl-[lipoyl-carrier protein] = N(6)-[(R)-lipoyl]-L-lysyl-[lipoyl-carrier protein] + AMP + 2 H(+) [RHEA:20473]
